Organism: Methanosalsum zhilinae DSM 4017. Proteins placed by automatic annotation (unreviewed entries).

Member: diphthine synthase (EC 2.1.1.98). Genes: dphB (Mzhil_0765, F7XKM6)
  2-[(3S)-amino-3-carboxypropyl]-L-histidyl-[translation elongation factor 2] + 3 S-adenosyl-L-methionine = diphthine-[translation elongation factor 2] + 3 S-adenosyl-L-homocysteine + 3 H(+) [RHEA:36415]
Member: 2-(3-amino-3-carboxypropyl)histidine synthase (EC 2.5.1.108). Genes: Mzhil_1842 (F7XMD6)
  L-histidyl-[translation elongation factor 2] + S-adenosyl-L-methionine = 2-[(3S)-amino-3-carboxypropyl]-L-histidyl-[translation elongation factor 2] + S-methyl-5'-thioadenosine + H(+) [RHEA:36783]

Pathway: peptidyl-diphthamide biosynthesis (protein modification) in Methanosalsum zhilinae DSM 4017.
